MapMan bin: Cell wall organisation > cutin and suberin > export > cuticular lipid exporter (PEC1)
Species: Cardamine hirsuta
Database: MapMan bin assignment (PLAZA 5.0)
Identifier: 21.9.4.3
Parent bin: Cell wall organisation > cutin and suberin > export

Genes assigned to this bin (1):
- CARHR119070
